L-lysine degradation via saccharopine pathway in Plasmodium cynomolgi strain B

Class: Amino-acid degradation. Proteins placed by automatic annotation (unreviewed entries).

Other members. Genes: PCYB_142990 (K6UES7)
